Organism: Actibacterium naphthalenivorans. Proteins placed by automatic annotation (unreviewed entries).

Sub-pathway: N-formimidoyl-L-glutamate from L-histidine
Step 1 of 3: histidine ammonia-lyase (EC 4.3.1.3). Genes: hutH (GGR17_002635, A0A840CJ64)
  L-histidine = trans-urocanate + NH4(+) [RHEA:21232]
Step 2 of 3: urocanate hydratase (EC 4.2.1.49). Genes: hutU (GGR17_002637, A0A840CH50)
  4-imidazolone-5-propanoate = trans-urocanate + H2O [RHEA:13101]
Step 3 of 3: imidazolonepropionase (EC 3.5.2.7). Genes: hutI (GGR17_002634, A0A840CBQ1)
  4-imidazolone-5-propanoate + H2O = N-formimidoyl-L-glutamate [RHEA:23660]

Pathway: L-histidine degradation into L-glutamate (amino-acid degradation) in Actibacterium naphthalenivorans.
